1-deoxy-D-xylulose 5-phosphate biosynthesis in Ammoniphilus oxalaticus

Class: Metabolic intermediate biosynthesis. Proteins placed by automatic annotation (unreviewed entries).

Sub-pathway: 1-deoxy-D-xylulose 5-phosphate from D-glyceraldehyde 3-phosphate and pyruvate
Step 1 of 1: 1-deoxy-D-xylulose-5-phosphate synthase (EC 2.2.1.7). Genes: dxs (BEP19_01180, A0A419SMR7)
  D-glyceraldehyde 3-phosphate + pyruvate + H(+) = 1-deoxy-D-xylulose 5-phosphate + CO2 [RHEA:12605]
